Pathway: p53 signaling pathway - Sinocyclocheilus grahami (golden-line barbel)
KEGG pathway sgh04115
Organism: Sinocyclocheilus grahami (golden-line barbel) (Eukaryotes > Animals > Fishes > Cypriniformes)
The steps and any description are KEGG's general ones. This genome's genes are matched to them by orthology.
Class: Cellular Processes > Cell growth and death

p53 activation is induced by a number of stress signals, including DNA damage, oxidative stress and activated oncogenes. The p53 protein is employed as a transcriptional activator of p53-regulated genes. This results in three major outputs; cell cycle arrest, cellular senescence or apoptosis. Other p53-regulated gene functions communicate with adjacent cells, repair the damaged DNA or set up positive and negative feedback loops that enhance or attenuate the functions of the p53 protein and integrate these stress responses with other signal transduction pathways.

[Interactions and regulation (reference wiring, genes placed by orthology)]
  atm activates 107550275 [CHEK2]/107567453 [CHEK2] and tp53/107592291 [TP53] by phosphorylation.
  107550275 [CHEK2]/107567453 [CHEK2] activates tp53/107592291 [TP53] by phosphorylation.
  tp53/107592291 [TP53] activates mdm2/107556775 [MDM2].
  tp53/107592291 [TP53] induces expression of 107562144 [CDKN1A] group (107562144 [CDKN1A], 107569753 [CDKN1A], 107572358 [CDKN1A], 107601015 [CDKN1A]), rprma group (rprma, rprmb, 107549031 [RPRM], 107566745 [RPRM], 107572774 [RPRM]), gadd45aa group (gadd45aa, gadd45ab, gadd45bb, gadd45ba, 107553537 [GADD45], 107564442 [GADD45], 107578769 [GADD45], 107589289 [GADD45], 107591447 [GADD45], 107591738 [GADD45], 107600042 [GADD45], 107602833 [GADD45]), gtse1/107574508 [GTSE1], fas/107554068 [TNFRSF6], pidd1/107551402 [LRDD], hdr/107595685 [TNFRSF10A_B], baxb group (baxb, baxa, 107548291 [BAX], 107583031 [BAX], 107590365 [BAX], 107594474 [BAX]), tp53i3/ei24/107565276 [EI24], 107586925 [SHISA5]/107587001 [SHISA5]/107593058 [SHISA5], perp, zmat3/107578566 [ZMAT3]/107581711 [ZMAT3], siah1/107580928 [SIAH1], igfbp3/107559743 [IGFBP3], serpine1/107563319 [SERPINE1], adgrb1a/107571277 [ADGRB1], 107554465 [KAI1] group (107554465 [KAI1], 107554566 [KAI1], 107561677 [KAI1], 107563804 [KAI1], 107566038 [KAI1], 107593475 [KAI1]), thbs1 group (thbs1, thbs1b, 107549089 [THBS1], 107568499 [THBS1]), 107583755 [DDB2]/107596991 [DDB2], 107549099 [RRM2] group (107549099 [RRM2], 107556385 [RRM2], 107565196 [RRM2], 107602598 [RRM2]), sesn1 group (sesn1, sesn2, 107561318 [SESN1_3], 107580552 [SESN1_3], 107582231 [SESN1_3], 107587821 [SESN1_3], 107601096 [SESN1_3], 107601436 [SESN1_3], 107578469 [SESN2]), ptena group (ptena, ptenb, 107553508 [PTEN], 107594163 [PTEN]), 107594329 [TSC2]/107598529 [TSC2], steap3, mdm2/107556775 [MDM2], cop1/107558351 [RFWD2], rchy1, ccng1 group (ccng1, ccng2, 107578974 [CCNG1], 107584590 [CCNG2]), ppm1da group (ppm1da, 107562958 [PPM1D], 107564048 [PPM1D], 107603186 [PPM1D]), tp73, siva1/107572735 [SIVA1], aifm2 and 107570601 [ZNF385A]/107586538 [ZNF385A].
  107562144 [CDKN1A] group inhibits the complex of cdk4 group (cdk4, cdk6, 107558583 [CDK6], 107581773 [CDK6], 107591488 [CDK6]) + ccnd2a group (ccnd2a, ccnd3, 107584710 [CCND1], 107594473 [CCND1], 107551158 [CCND2], 107563982 [CCND2], 107572660 [CCND2], 107579638 [CCND2], 107583977 [CCND2]) and the complex of 107562245 [CDK2]/107570445 [CDK2] + ccne2 group (ccne2, 107556241 [CCNE], 107562532 [CCNE], 107563207 [CCNE], 107565241 [CCNE], 107592831 [CCNE]).
  gadd45aa group inhibits the complex of cdk1/107553703 [CDK1] + 107572396 [CCNB1] group (107572396 [CCNB1], 107595993 [CCNB1], 107596009 [CCNB1], 107600589 [CCNB1], 107586027 [CCNB2], 107595094 [CCNB2], 107595096 [CCNB2]).
  hdr/107595685 [TNFRSF10A_B] acts indirectly on casp8l1 group (casp8l1, casp10, casp20, casp22, 107555445 [CASP8]).
  casp8l1 group activates casp3 group (casp3, 107556843 [CASP3], 107562747 [CASP3], 107589121 [CASP3]).
  siva1/107572735 [SIVA1] inhibits bcl2l1/107576469 [BCL2L1] and bcl2a group (bcl2a, bcl2b, 107559382 [BCL2], 107590259 [BCL2]).
  bcl2a group inhibits baxb group.
  bcl2l1/107576469 [BCL2L1] inhibits baxb group.
  siah1/107580928 [SIAH1] acts indirectly on 107581377 [CYC]/107584771 [CYC].
  107581377 [CYC]/107584771 [CYC] activates casp9/107593914 [CASP9].
  casp9/107593914 [CASP9] activates casp3 group.
  igfbp3/107559743 [IGFBP3] inhibits igf1/107590124 [IGF1]/107598996 [IGF1].
  atr/107576458 [ATR] activates 107548125 [CHEK1]/107551636 [CHEK1] and tp53/107592291 [TP53] by phosphorylation.
  107548125 [CHEK1]/107551636 [CHEK1] activates tp53/107592291 [TP53] by phosphorylation.
  apaf1/107576429 [APAF1] activates casp9/107593914 [CASP9].
  mdm4/107603159 [MDM4] activates mdm2/107556775 [MDM2].
  mdm4/107603159 [MDM4] inhibits tp53/107592291 [TP53].
  ppp1r13l/107560147 [PPP1R13L] inhibits tp53/107592291 [TP53].

[Genes]
  107548125: serine/threonine-protein kinase Chk1-like isoform X1 [K02216; EC 2.7.11.1]
  107548291: apoptosis regulator BAX-like [K02159]
  baxb (107548334): apoptosis regulator BAX-like [K02159]
  ppm1da (107548567): protein phosphatase 1D-like isoform X1 [K10147; EC 3.1.3.16]
  107549031: reprimo, TP53-dependent G2 arrest mediator candidate [K10128]
  107549089: thrombospondin-1-like [K16857]
  107549099: ribonucleoside-diphosphate reductase subunit M2 [K10808; EC 1.17.4.1]
  siah1 (107549647): E3 ubiquitin-protein ligase Siah1-like isoform X1 [K04506; EC 2.3.2.27]
  steap3 (107549780): metalloreductase STEAP3 [K10142; EC 1.16.1.-]
  107550275: serine/threonine-protein kinase Chk2-like [K06641; EC 2.7.11.1]
  107551158: G1/S-specific cyclin-D2 [K10151]
  107551402: leucine-rich repeats and death domain-containing protein [K10130]
  107551636: serine/threonine-protein kinase Chk1-like [K02216; EC 2.7.11.1]
  gadd45aa (107551712): growth arrest and DNA damage-inducible protein GADD45 alpha-like [K04402]
  zmat3 (107551798): zinc finger matrin-type protein 3 [K10137]
  tp53i3 (107552054): quinone oxidoreductase PIG3 [K10133; EC 1.6.5.5]
  atr (107553243): serine/threonine-protein kinase ATR [K06640; EC 2.7.11.1]
  gorab (107553452): RAB6-interacting Golgin [K19748]
  107553508: phosphatidylinositol 3,4,5-trisphosphate 3-phosphatase and dual-specificity protein phosphatase PTEN-like isoform X1 [K01110; EC 3.1.3.16, 3.1.3.48, 3.1.3.67]
  107553537: growth arrest and DNA damage-inducible protein GADD45 beta-like [K04402]
  107553703: cyclin-dependent kinase 1-like [K02087; EC 2.7.11.22, 2.7.11.23]
  107554068: tumor necrosis factor receptor superfamily member 6-like isoform X1 [K04390]
  107554465: CD82 antigen-like [K06509]
  ppp1r13l (107554505): relA-associated inhibitor isoform X1 [K27356]
  107554566: CD82 antigen-like isoform X1 [K06509]
  gadd45ab (107555372): growth arrest and DNA damage-inducible protein GADD45 alpha-like [K04402]
  casp8l1 (107555418): caspase-8-like [K04398; EC 3.4.22.61]
  107555445: caspase-8-like [K04398; EC 3.4.22.61]
  adgrb1a (107556116): LOW QUALITY PROTEIN: brain-specific angiogenesis inhibitor 1 [K04596]
  107556241: G1/S-specific cyclin-E1-like [K06626]
  107556385: ribonucleoside-diphosphate reductase subunit M2 B-like [K10808; EC 1.17.4.1]
  mdm4 (107556715): protein Mdm4-like isoform X1 [K10127]
  107556775: E3 ubiquitin-protein ligase Mdm2-like [K06643; EC 2.3.2.27]
  107556843: caspase-3-like isoform X1 [K02187; EC 3.4.22.56]
  casp3 (107558201): caspase-3 [K02187; EC 3.4.22.56]
  107558351: E3 ubiquitin-protein ligase RFWD2-like [K10143; EC 2.3.2.27]
  bcl2a (107558547): apoptosis regulator Bcl-2 [K02161]
  107558583: cyclin-dependent kinase 6-like [K02091; EC 2.7.11.22]
  gadd45bb (107559165): growth arrest and DNA damage-inducible protein GADD45 beta-like [K04402]
  107559382: apoptosis regulator Bcl-2 [K02161]
  rprma (107559536): reprimo, TP53-dependent G2 arrest mediator candidate [K10128]
  ccng1 (107559608): cyclin-G1 [K10145]
  107559743: insulin-like growth factor-binding protein 3 [K10138]
  107560147: RelA-associated inhibitor [K27356]
  casp10 (107560797): caspase-8-like [K04398; EC 3.4.22.61]
  bcl2l1 (107560925): bcl-2-like protein 1 [K04570]
  pidd1 (107561182): leucine-rich repeats and death domain-containing protein [K10130]
  107561318: sestrin 1/3 [K10141]
  107561677: CD82 antigen-like [K06509]
  107562144: cyclin-dependent kinase inhibitor 1A [K06625]
  107562245: cyclin-dependent kinase 2-like [K02206; EC 2.7.11.22]
  107562532: G1/S-specific cyclin-E1 isoform X1 [K06626]
  107562747: caspase-3-like [K02187; EC 3.4.22.56]
  atm (107562809): serine-protein kinase ATM [K04728; EC 2.7.11.1]
  107562958: protein phosphatase 1D-like [K10147; EC 3.1.3.16]
  107563207: G1/S-specific cyclin-E2-like [K06626]
  107563319: plasminogen activator inhibitor 1-like [K03982]
  107563804: leukocyte antigen CD37-like [K06509]
  107563982: G1/S-specific cyclin-D2 [K10151]
  siva1 (107564035): apoptosis regulatory protein Siva [K22744]
  107564048: protein phosphatase 1D-like [K10147; EC 3.1.3.16]
  107564442: growth arrest and DNA damage-inducible protein GADD45 alpha-like [K04402]
  107565196: ribonucleoside-diphosphate reductase subunit M2 B-like [K10808; EC 1.17.4.1]
  107565241: G1/S-specific cyclin-E2-like [K06626]
  107565276: etoposide-induced 2.4 mRNA [K10134]
  107566038: CD82 antigen-like [K06509]
  casp20 (107566313): caspase-8-like [K04398; EC 3.4.22.61]
  rprmb (107566315): reprimo, TP53-dependent G2 arrest mediator candidate [K10128]
  107566745: reprimo, TP53-dependent G2 arrest mediator candidate [K10128]
  thbs1 (107567351): thrombospondin-1 [K16857]
  107567453: serine/threonine-protein kinase Chk2-like [K06641; EC 2.7.11.1]
  cdk4 (107567936): cyclin-dependent kinase 4-like isoform X1 [K02089; EC 2.7.11.22]
  cdk6 (107567973): cyclin-dependent kinase 6-like [K02091; EC 2.7.11.22]
  107568499: thrombospondin-1-like [K16857]
  cop1 (107568985): E3 ubiquitin-protein ligase RFWD2 [K10143; EC 2.3.2.27]
  107569753: cyclin-dependent kinase inhibitor 1A [K06625]
  107570445: cyclin-dependent kinase 2 isoform X1 [K02206; EC 2.7.11.22]
  107570601: zinc finger protein 385A [K26543]
  107571277: brain-specific angiogenesis inhibitor 1-like [K04596]
  107572358: cyclin-dependent kinase inhibitor 1A [K06625]
  ccnd3 (107572366): G1/S-specific cyclin-D3 [K10152]
  107572396: G2/mitotic-specific cyclin-B1-like [K05868]
  107572660: G1/S-specific cyclin-D2 [K10151]
  107572735: apoptosis regulatory protein Siva [K22744]
  107572774: reprimo, TP53-dependent G2 arrest mediator candidate [K10128]
  107574508: G-2 and S-phase expressed protein 1 [K10129]
  ccnd2a (107575166): G1/S-specific cyclin-D2 [K10151]
  107576429: apoptotic protease-activating factor [K02084]
  107576458: serine/threonine-protein kinase ATR-like [K06640; EC 2.7.11.1]
  107576469: bcl-2-like protein 1 [K04570]
  107578469: sestrin 2 [K20394]
  107578566: zinc finger, matrin type 3 [K10137]
  107578769: growth arrest and DNA damage-inducible protein GADD45 alpha-like [K04402]
  107578974: cyclin G1 [K10145]
  107579638: G1/S-specific cyclin-D2 [K10151]
  107580552: sestrin 1/3 [K10141]
  107580928: E3 ubiquitin-protein ligase Siah1 [K04506; EC 2.3.2.27]
  107581377: cytochrome c [K08738]
  igfbp3 (107581452): insulin-like growth factor-binding protein 3 [K10138]
  107581711: zinc finger, matrin type 3 [K10137]
  107581773: cyclin-dependent kinase 6-like [K02091; EC 2.7.11.22]
  107582231: sestrin 1/3 [K10141]
  aifm2 (107582482): apoptosis-inducing factor 2 [K22745]
  107583031: apoptosis regulator BAX-like [K02159]
  ei24 (107583386): etoposide-induced 2.4 mRNA [K10134]
  fas (107583548): tumor necrosis factor receptor superfamily member 6-like [K04390]
  ptena (107583549): phosphatidylinositol 3,4,5-trisphosphate 3-phosphatase and dual-specificity protein phosphatase PTEN-like isoform X1 [K01110; EC 3.1.3.16, 3.1.3.48, 3.1.3.67]
  cdk1 (107583694): cyclin-dependent kinase 1 [K02087; EC 2.7.11.22, 2.7.11.23]
  107583755: DNA damage-binding protein 2-like [K10140]
  107583977: G1/S-specific cyclin-D2 [K10151]
  ptenb (107584135): phosphatidylinositol 3,4,5-trisphosphate 3-phosphatase and dual-specificity protein phosphatase PTEN isoform X1 [K01110; EC 3.1.3.16, 3.1.3.48, 3.1.3.67]
  107584590: cyclin G2 [K10146]
  107584710: G1/S-specific cyclin-D1 [K04503]
  107584771: cytochrome c [K08738]
  ccng2 (107585401): cyclin G2 [K10146]
  107586027: G2/mitotic-specific cyclin-B2-like [K21770]
  107586538: zinc finger protein 385A [K26543]
  107586925: protein shisa-5 [K10135]
  107587001: protein shisa-5 [K10135]
  igf1 (107587753): insulin-like growth factor I [K05459]
  107587821: sestrin 1/3 [K10141]
  107589121: caspase-3-like [K02187; EC 3.4.22.56]
  107589289: growth arrest and DNA damage-inducible protein GADD45 gamma-like [K04402]
  107590124: insulin-like growth factor I, adult form [K05459]
  107590259: apoptosis regulator Bcl-2 [K02161]
  107590365: apoptosis regulator BAX-like [K02159]
  gtse1 (107590824): G-2 and S-phase expressed protein 1 [K10129]
  mdm2 (107590969): E3 ubiquitin-protein ligase Mdm2 isoform X1 [K06643; EC 2.3.2.27]
  casp9 (107591141): caspase-9 isoform X1 [K04399; EC 3.4.22.62]
  107591447: growth arrest and DNA damage-inducible protein GADD45 beta-like [K04402]
  107591488: cyclin-dependent kinase 6-like isoform X1 [K02091; EC 2.7.11.22]
  107591738: growth arrest and DNA damage-inducible protein GADD45 gamma-like [K04402]
  107592291: cellular tumor antigen p53-like isoform X1 [K04451]
  107592831: G1/S-specific cyclin-E2-like [K06626]
  107593058: protein shisa-5 [K10135]
  107593475: CD82 antigen-like [K06509]
  sesn2 (107593595): sestrin 2 [K20394]
  apaf1 (107593638): apoptotic protease-activating factor 1 [K02084]
  serpine1 (107593715): plasminogen activator inhibitor 1-like [K03982]
  bcl2b (107593762): apoptosis regulator Bcl-2 [K02161]
  107593914: caspase-9-like isoform X1 [K04399; EC 3.4.22.62]
  107594163: phosphatidylinositol 3,4,5-trisphosphate 3-phosphatase and dual-specificity protein phosphatase PTEN-like isoform X1 [K01110; EC 3.1.3.16, 3.1.3.48, 3.1.3.67]
  107594329: tuberous sclerosis 2 [K07207]
  107594473: G1/S-specific cyclin-D1 [K04503]
  107594474: apoptosis regulator BAX-like [K02159]
  rchy1 (107594595): RING finger and CHY zinc finger domain-containing protein 1 [K10144; EC 2.3.2.27]
  hdr (107594999): tumor necrosis factor receptor superfamily member 10A-like isoform X1 [K04722]
  107595094: G2/mitotic-specific cyclin-B2-like [K21770]
  107595096: G2/mitotic-specific cyclin-B2-like [K21770]
  107595685: uncharacterized protein LOC107595685 isoform X1 [K04722]
  tp73 (107595785): tumor protein p73 [K10148]
  107595993: G2/mitotic-specific cyclin-B1 [K05868]
  107596009: G2/mitotic-specific cyclin-B1-like [K05868]
  107596991: DNA damage-binding protein 2 [K10140]
  gadd45ba (107597151): growth arrest and DNA damage-inducible protein GADD45 beta-like [K04402]
  casp22 (107597346): caspase-8-like isoform X1 [K04398; EC 3.4.22.61]
  perp (107597713): p53 apoptosis effector related to PMP-22 [K10136]
  107598529: tuberous sclerosis 2 [K07207]
  107598996: insulin-like growth factor II isoform X1 [K05459]
  tp53 (107599945): cellular tumor antigen p53 isoform X1 [K04451]
  107600042: growth arrest and DNA damage-inducible protein GADD45 gamma-like [K04402]
  ccne2 (107600548): G1/S-specific cyclin-E2-like isoform X1 [K06626]
  107600589: G2/mitotic-specific cyclin-B1-like [K05868]
  107601015: cyclin-dependent kinase inhibitor 1A [K06625]
  107601096: sestrin 1/3 [K10141]
  sesn1 (107601204): sestrin 1/3 [K10141]
  baxa (107601305): apoptosis regulator BAX-like [K02159]
  107601436: sestrin 1/3 [K10141]
  thbs1b (107601983): thrombospondin-1-like [K16857]
  107602598: ribonucleoside-diphosphate reductase subunit M2-like [K10808; EC 1.17.4.1]
  107602833: growth arrest and DNA damage-inducible protein GADD45 gamma-like [K04402]
  107603159: protein Mdm4 isoform X2 [K10127]
  107603186: protein phosphatase 1D-like isoform X1 [K10147; EC 3.1.3.16]

[Related pathways]
  Cell cycle; Apoptosis; Cellular senescence
